CHAD
Organism: Bos taurus
Protein name: Chondroadherin

Receptors in cell-cell communication lists:
1. ITGA2 (Integrin alpha-2 (Fragment)): listed by ConnectomeDB2025; inferred from the human pair; PMID 9281592
2. ITGB1 (Integrin beta-1): listed by ConnectomeDB2025; inferred from the human pair; PMID 9281592